Fatty acid synthesis in Lachnospiraceae nov ERR2221285
Subsystem of AGORA2 Lachnospiraceae nov ERR2221285, a genome-scale metabolic model of Lachnospiraceae nov ERR2221285, version 2.01. It holds 87 reactions and 8 genes.
Reactions are grouped by the subsystem they have in other AGORA2 strains.

1. 3-oxoacyl-[acyl-carrier-protein] synthase (n-C10:0) (3OAS100), EC 2.3.1.41
   H+ + Malonyl-[acyl-carrier protein] + Octanoyl-ACP (n-C8:0ACP) -> 3-Oxodecanoyl-[acyl-carrier protein] + acyl carrier protein + CO2  (cytoplasm)
   Genes: ERR2221285.contigs.RAST.CDS.2338 and ERR2221285.contigs.RAST.CDS.2343

2. 3-oxoacyl-[acyl-carrier-protein] reductase (n-C10:0) (3OAR100), EC 1.1.1.100
   3-Oxodecanoyl-[acyl-carrier protein] + H+ + NADPH <-> (R)-3-Hydroxydecanoyl-[acyl-carrier protein] + NADP+  (cytoplasm)
   Genes: ERR2221285.contigs.RAST.CDS.6644 or ERR2221285.contigs.RAST.CDS.455 or ERR2221285.contigs.RAST.CDS.483 or ERR2221285.contigs.RAST.CDS.2342 or ERR2221285.contigs.RAST.CDS.5651

3. 10-methyl-undecanoyl-ACPmalonyl-[acyl-carrier-protein] C-acyltransferase (decarboxylating) (3OAS10M11), EC 2.3.1.41
   10-methyl-undecanoyl-ACP + H+ + Malonyl-[acyl-carrier protein] -> 12-methyl-3-oxo-tridecanoyl-ACP + acyl carrier protein + CO2  (cytoplasm)
   Genes: ERR2221285.contigs.RAST.CDS.2343 and ERR2221285.contigs.RAST.CDS.2338

4. 12-methyl-3-oxo-tridecanoyl-ACPNADP+ oxidoreductase (3OAR12M13), EC 1.1.1.100
   12-methyl-3-oxo-tridecanoyl-ACP + H+ + NADPH <-> 12-methyl-3-hydroxy-tridecanoyl-ACP + NADP+  (cytoplasm)
   Genes: ERR2221285.contigs.RAST.CDS.6644 or ERR2221285.contigs.RAST.CDS.455 or ERR2221285.contigs.RAST.CDS.2342 or ERR2221285.contigs.RAST.CDS.5651 or ERR2221285.contigs.RAST.CDS.483

5. 3-oxoacyl-[acyl-carrier-protein] synthase (n-C12:0) (3OAS120), EC 2.3.1.41
   Decanoyl-ACP (n-C10:0ACP) + H+ + Malonyl-[acyl-carrier protein] -> 3-Oxododecanoyl-[acyl-carrier protein] + acyl carrier protein + CO2  (cytoplasm)
   Genes: ERR2221285.contigs.RAST.CDS.2343 and ERR2221285.contigs.RAST.CDS.2338

6. 3-oxoacyl-[acyl-carrier-protein] reductase (n-C12:0) (3OAR120), EC 1.1.1.100
   3-Oxododecanoyl-[acyl-carrier protein] + H+ + NADPH <-> (R)-3-Hydroxydodecanoyl-[acyl-carrier protein] + NADP+  (cytoplasm)
   Genes: ERR2221285.contigs.RAST.CDS.483 or ERR2221285.contigs.RAST.CDS.5651 or ERR2221285.contigs.RAST.CDS.2342 or ERR2221285.contigs.RAST.CDS.6644 or ERR2221285.contigs.RAST.CDS.455

7. 12-methyl-tridecanoyl-ACPmalonyl-[acyl-carrier-protein] C-acyltransferase (decarboxylating) (3OAS12M13), EC 2.3.1.41
   12-methyl-tridecanoyl-ACP + H+ + Malonyl-[acyl-carrier protein] -> 14-methyl-3-oxo-pentadecanoyl-ACP + acyl carrier protein + CO2  (cytoplasm)
   Genes: ERR2221285.contigs.RAST.CDS.2343 and ERR2221285.contigs.RAST.CDS.2338

8. 14-methyl-3-oxo-pentadecanoyl-ACPNADP+ oxidoreductase (3OAR14M15), EC 1.1.1.100
   14-methyl-3-oxo-pentadecanoyl-ACP + H+ + NADPH <-> 14-methyl-3-hydroxy-pentadecanoyl-ACP + NADP+  (cytoplasm)
   Genes: ERR2221285.contigs.RAST.CDS.455 or ERR2221285.contigs.RAST.CDS.6644 or ERR2221285.contigs.RAST.CDS.483 or ERR2221285.contigs.RAST.CDS.2342 or ERR2221285.contigs.RAST.CDS.5651

9. 3-oxoacyl-[acyl-carrier-protein] synthase (n-C14:0) (3OAS140), EC 2.3.1.41
   Dodecanoyl-ACP (n-C12:0ACP) + H+ + Malonyl-[acyl-carrier protein] -> 3-Oxotetradecanoyl-[acyl-carrier protein] + acyl carrier protein + CO2  (cytoplasm)
   Genes: ERR2221285.contigs.RAST.CDS.2338 and ERR2221285.contigs.RAST.CDS.2343

10. 3-oxoacyl-[acyl-carrier-protein] reductase (n-C14:0) (3OAR140), EC 1.1.1.100
   3-Oxotetradecanoyl-[acyl-carrier protein] + H+ + NADPH <-> (R)-3-Hydroxytetradecanoyl-[acyl-carrier protein] + NADP+  (cytoplasm)
   Genes: ERR2221285.contigs.RAST.CDS.2342 or ERR2221285.contigs.RAST.CDS.5651 or ERR2221285.contigs.RAST.CDS.483 or ERR2221285.contigs.RAST.CDS.6644 or ERR2221285.contigs.RAST.CDS.455

11. 3-oxoacyl-[acyl-carrier-protein] synthase (n-C16:0) (3OAS160), EC 2.3.1.41
   H+ + Malonyl-[acyl-carrier protein] + Myristoyl-ACP (n-C14:0ACP) -> 3-Oxohexadecanoyl-[acyl-carrier protein] + acyl carrier protein + CO2  (cytoplasm)
   Genes: ERR2221285.contigs.RAST.CDS.2338 and ERR2221285.contigs.RAST.CDS.2343

12. 3-oxoacyl-[acyl-carrier-protein] reductase (n-C16:0) (3OAR160), EC 1.1.1.100
   3-Oxohexadecanoyl-[acyl-carrier protein] + H+ + NADPH <-> R-3-hydroxypalmitoyl-[acyl-carrier protein] + NADP+  (cytoplasm)
   Genes: ERR2221285.contigs.RAST.CDS.2342 or ERR2221285.contigs.RAST.CDS.5651 or ERR2221285.contigs.RAST.CDS.483 or ERR2221285.contigs.RAST.CDS.6644 or ERR2221285.contigs.RAST.CDS.455

13. 3-oxoacyl-[acyl-carrier-protein] synthase (n-C18:0) (3OAS180), EC 2.3.1.41
   H+ + Malonyl-[acyl-carrier protein] + Palmitoyl-ACP (n-C16:0ACP) -> 3-Oxooctadecanoyl-[acyl-carrier protein] + acyl carrier protein + CO2  (cytoplasm)
   Genes: ERR2221285.contigs.RAST.CDS.2338 and ERR2221285.contigs.RAST.CDS.2343

14. 3-oxoacyl-[acyl-carrier-protein] reductase (n-C18:0) (3OAR180), EC 1.1.1.100
   3-Oxooctadecanoyl-[acyl-carrier protein] + H+ + NADPH <-> (R)-3-Hydroxyoctadecanoyl-[acyl-carrier protein] + NADP+  (cytoplasm)
   Genes: ERR2221285.contigs.RAST.CDS.2342 or ERR2221285.contigs.RAST.CDS.5651 or ERR2221285.contigs.RAST.CDS.483 or ERR2221285.contigs.RAST.CDS.455 or ERR2221285.contigs.RAST.CDS.6644

15. 2-methylpropionyl-ACPmalonyl-[acyl-carrier-protein] C-acyltransferase (decarboxylating) (3OAS2M3), EC 2.3.1.41
   2-methylpropionyl-ACP,isobutyryl-ACP + H+ + Malonyl-[acyl-carrier protein] -> 4-methyl-3-oxo-pentanoyl-ACP + acyl carrier protein + CO2  (cytoplasm)
   Genes: ERR2221285.contigs.RAST.CDS.2338 and ERR2221285.contigs.RAST.CDS.2343

16. 4-methyl-3-oxo-pentanoyl-ACPNADP+ oxidoreductase (3OAR4M5), EC 1.1.1.100
   4-methyl-3-oxo-pentanoyl-ACP + H+ + NADPH <-> 4-methyl-3-hydroxy-pentanoyl-ACP + NADP+  (cytoplasm)
   Genes: ERR2221285.contigs.RAST.CDS.483 or ERR2221285.contigs.RAST.CDS.2342 or ERR2221285.contigs.RAST.CDS.5651 or ERR2221285.contigs.RAST.CDS.455 or ERR2221285.contigs.RAST.CDS.6644

17. 3-methylbutanoyl-ACPmalonyl-[acyl-carrier-protein] C-acyltransferase (decarboxylating) (3OAS3M4), EC 2.3.1.41
   3-methylbutanoyl-ACP,isovaleryl-ACP + H+ + Malonyl-[acyl-carrier protein] -> 5-methyl-3-oxo-hexanoyl-ACP + acyl carrier protein + CO2  (cytoplasm)
   Genes: ERR2221285.contigs.RAST.CDS.2343 and ERR2221285.contigs.RAST.CDS.2338

18. 5-methyl-3-oxo-hexanoyl-ACPNADP+ oxidoreductase (3OAR5M6), EC 1.1.1.100
   5-methyl-3-oxo-hexanoyl-ACP + H+ + NADPH <-> 5-methyl-3-hydroxy-hexanoyl-ACP + NADP+  (cytoplasm)
   Genes: ERR2221285.contigs.RAST.CDS.5651 or ERR2221285.contigs.RAST.CDS.2342 or ERR2221285.contigs.RAST.CDS.483 or ERR2221285.contigs.RAST.CDS.455 or ERR2221285.contigs.RAST.CDS.6644

19. 5-methyl-3-hydroxy-hexanoyl-ACP hydro-lyase (3HAD5M6), EC 4.2.1.59
   5-methyl-3-hydroxy-hexanoyl-ACP -> 5-methyl-trans-hex-2-enoyl-ACP + H2O  (cytoplasm)

20. 5mthex2eACP[c][e]:nad[c]P+ oxidoreductase (A-specific) (EAR5M6), EC 1.3.1.10
   5-methyl-trans-hex-2-enoyl-ACP + H+ + NADPH -> 5-methyl-hexanoyl-ACP + NADP+  (cytoplasm)

21. 5-methyl-hexanoyl-ACPmalonyl-[acyl-carrier-protein] C-acyltransferase (decarboxylating) (3OAS5M6), EC 2.3.1.41
   5-methyl-hexanoyl-ACP + H+ + Malonyl-[acyl-carrier protein] -> 7-methyl-3-oxo-octanoyl-ACP + acyl carrier protein + CO2  (cytoplasm)
   Genes: ERR2221285.contigs.RAST.CDS.2338 and ERR2221285.contigs.RAST.CDS.2343

22. 7-methyl-3-oxo-octanoyl-ACPNADP+ oxidoreductase (3OAR7M8), EC 1.1.1.100
   7-methyl-3-oxo-octanoyl-ACP + H+ + NADPH <-> 7-methyl-3-hydroxy-octanoyl-ACP + NADP+  (cytoplasm)
   Genes: ERR2221285.contigs.RAST.CDS.455 or ERR2221285.contigs.RAST.CDS.6644 or ERR2221285.contigs.RAST.CDS.483 or ERR2221285.contigs.RAST.CDS.5651 or ERR2221285.contigs.RAST.CDS.2342

23. 7-methyl-3-hydroxy-octanoyl-ACP hydro-lyase (3HAD7M8), EC 4.2.1.59
   7-methyl-3-hydroxy-octanoyl-ACP -> 7-methyl-trans-oct-2-enoyl-ACP + H2O  (cytoplasm)

24. 7mtoct2eACP[c][e]:nad[c]P+ oxidoreductase (A-specific) (EAR7M8), EC 1.3.1.10
   7-methyl-trans-oct-2-enoyl-ACP + H+ + NADPH -> 7-methyl-octanoyl-ACP + NADP+  (cytoplasm)

25. 7-methyl-octanoyl-ACPmalonyl-[acyl-carrier-protein] C-acyltransferase (decarboxylating) (3OAS7M8), EC 2.3.1.41
   7-methyl-octanoyl-ACP + H+ + Malonyl-[acyl-carrier protein] -> 9-methyl-3-oxo-decanoyl-ACP + acyl carrier protein + CO2  (cytoplasm)
   Genes: ERR2221285.contigs.RAST.CDS.2338 and ERR2221285.contigs.RAST.CDS.2343

26. 9-methyl-3-oxo-decanoyl-ACPNADP+ oxidoreductase (3OAR9M10), EC 1.1.1.100
   9-methyl-3-oxo-decanoyl-ACP + H+ + NADPH <-> 9-methyl-3-hydroxy-decanoyl-ACP + NADP+  (cytoplasm)
   Genes: ERR2221285.contigs.RAST.CDS.2342 or ERR2221285.contigs.RAST.CDS.5651 or ERR2221285.contigs.RAST.CDS.483 or ERR2221285.contigs.RAST.CDS.455 or ERR2221285.contigs.RAST.CDS.6644

27. 9-methyl-3-hydroxy-decanoyl-ACP hydro-lyase (3HAD9M10), EC 4.2.1.59
   9-methyl-3-hydroxy-decanoyl-ACP -> 9-methyl-trans-dec-2-enoyl-ACP + H2O  (cytoplasm)

28. 9-methyl-trans-dec-2-enoyl-ACPNAD+ oxidoreductase (A-specific) (EAR9M10x), EC 1.3.1.9
   9-methyl-trans-dec-2-enoyl-ACP + H+ + NADH -> 9-methyl-decanoyl-ACP + NAD+  (cytoplasm)

29. 9-methyl-decanoyl-ACPmalonyl-[acyl-carrier-protein] C-acyltransferase (decarboxylating) (3OAS9M10), EC 2.3.1.41
   9-methyl-decanoyl-ACP + H+ + Malonyl-[acyl-carrier protein] -> 11-methyl-3-oxo-dodecanoyl-ACP + acyl carrier protein + CO2  (cytoplasm)
   Genes: ERR2221285.contigs.RAST.CDS.2343 and ERR2221285.contigs.RAST.CDS.2338

30. 11-methyl-3-oxo-dodecanoyl-ACPNADP+ oxidoreductase (3OAR11M12), EC 1.1.1.100
   11-methyl-3-oxo-dodecanoyl-ACP + H+ + NADPH <-> 11-methyl-3-hydroxy-dodecanoyl-ACP + NADP+  (cytoplasm)
   Genes: ERR2221285.contigs.RAST.CDS.483 or ERR2221285.contigs.RAST.CDS.2342 or ERR2221285.contigs.RAST.CDS.5651 or ERR2221285.contigs.RAST.CDS.455 or ERR2221285.contigs.RAST.CDS.6644

31. 11-methyl-3-hydroxy-dodecanoyl-ACP hydro-lyase (3HAD11M12), EC 4.2.1.59
   11-methyl-3-hydroxy-dodecanoyl-ACP -> 11-methyl-trans-dodec-2-enoyl-ACP + H2O  (cytoplasm)

32. 11-methyl-trans-dodec-2-enoyl-ACPNAD+ oxidoreductase (A-specific) (EAR11M12x), EC 1.3.1.9
   11-methyl-trans-dodec-2-enoyl-ACP + H+ + NADH -> 11-methyl-dodecanoyl-ACP + NAD+  (cytoplasm)

33. 11-methyl-dodecanoyl-ACPmalonyl-[acyl-carrier-protein] C-acyltransferase (decarboxylating) (3OAS11M12), EC 2.3.1.41
   11-methyl-dodecanoyl-ACP + H+ + Malonyl-[acyl-carrier protein] -> 13-methyl-3-oxo-tetra-decanoyl-ACP + acyl carrier protein + CO2  (cytoplasm)
   Genes: ERR2221285.contigs.RAST.CDS.2343 and ERR2221285.contigs.RAST.CDS.2338

34. 13-methyl-3-oxo-tetra-decanoyl-ACPNADP+ oxidoreductase (3OAR13M14), EC 1.1.1.100
   13-methyl-3-oxo-tetra-decanoyl-ACP + H+ + NADPH <-> 13-methyl-3-hydroxy-tetra-decanoyl-ACP + NADP+  (cytoplasm)
   Genes: ERR2221285.contigs.RAST.CDS.5651 or ERR2221285.contigs.RAST.CDS.2342 or ERR2221285.contigs.RAST.CDS.483 or ERR2221285.contigs.RAST.CDS.455 or ERR2221285.contigs.RAST.CDS.6644

35. 13-methyl-3-hydroxy-tetra-decanoyl-ACP hydro-lyase (3HAD13M14), EC 4.2.1.59
   13-methyl-3-hydroxy-tetra-decanoyl-ACP -> 13-methyl-trans-tetra-dec-2-enoyl-ACP + H2O  (cytoplasm)

36. 13-methyl-trans-tetra-dec-2-enoyl-ACPNAD+ oxidoreductase (A-specific) (EAR13M14x), EC 1.3.1.9
   13-methyl-trans-tetra-dec-2-enoyl-ACP + H+ + NADH -> 13-methyl-tetra-decanoyl-ACP + NAD+  (cytoplasm)

37. 13-methyl-tetra-decanoyl-ACPmalonyl-[acyl-carrier-protein] C-acyltransferase (decarboxylating) (3OAS13M14), EC 2.3.1.41
   13-methyl-tetra-decanoyl-ACP + H+ + Malonyl-[acyl-carrier protein] -> 15-methyl-3-oxo-hexa-decanoyl-ACP + acyl carrier protein + CO2  (cytoplasm)
   Genes: ERR2221285.contigs.RAST.CDS.2343 and ERR2221285.contigs.RAST.CDS.2338

38. 15-methyl-3-oxo-hexa-decanoyl-ACPNADP+ oxidoreductase (3OAR15M16), EC 1.1.1.100
   15-methyl-3-oxo-hexa-decanoyl-ACP + H+ + NADPH <-> 15-methyl-3-hydroxy-hexa-decanoyl-ACP + NADP+  (cytoplasm)
   Genes: ERR2221285.contigs.RAST.CDS.455 or ERR2221285.contigs.RAST.CDS.6644 or ERR2221285.contigs.RAST.CDS.2342 or ERR2221285.contigs.RAST.CDS.5651 or ERR2221285.contigs.RAST.CDS.483

39. 15-methyl-3-hydroxy-hexa-decanoyl-ACP hydro-lyase (3HAD15M16), EC 4.2.1.59
   15-methyl-3-hydroxy-hexa-decanoyl-ACP -> 15-methyl-trans-hexa-dec-2-enoyl-ACP + H2O  (cytoplasm)

40. 15mtpalm2eACP[c][e]:nad[c]P+ oxidoreductase (A-specific) (EAR15M16), EC 1.3.1.10
   15-methyl-trans-hexa-dec-2-enoyl-ACP + H+ + NADPH -> 15-methyl-hexa-decanoyl-ACP + NADP+  (cytoplasm)

41. 4-methyl-3-oxo-hexanoyl-ACPmalonyl-[acyl-carrier-protein] C-acyltransferase (decarboxylating) (3OAS4M3O6), EC 2.3.1.41
   2-methylbutanoyl-ACP,2-methylbutyryl-ACP + H+ + Malonyl-[acyl-carrier protein] -> 4-methyl-3-oxo-hexanoyl-ACP + acyl carrier protein + CO2  (cytoplasm)
   Genes: ERR2221285.contigs.RAST.CDS.2338 and ERR2221285.contigs.RAST.CDS.2343

42. 4-methyl-3-oxo-hexanoyl-ACPNADP+ oxidoreductase (3OAR4M6), EC 1.1.1.100
   4-methyl-3-oxo-hexanoyl-ACP + H+ + NADPH <-> 4-methyl-3-hydroxy-hexanoyl-ACP + NADP+  (cytoplasm)
   Genes: ERR2221285.contigs.RAST.CDS.483 or ERR2221285.contigs.RAST.CDS.2342 or ERR2221285.contigs.RAST.CDS.5651 or ERR2221285.contigs.RAST.CDS.455 or ERR2221285.contigs.RAST.CDS.6644

43. 4-methyl-3-hydroxy-hexanoyl-ACP hydro-lyase (3HAD4M6), EC 4.2.1.59
   4-methyl-3-hydroxy-hexanoyl-ACP -> 4-methyl-trans-hex-2-enoyl-ACP + H2O  (cytoplasm)

44. 4mthex2eACP[c][e]:nad[c]P+ oxidoreductase (A-specific) (EAR4M6), EC 1.3.1.10
   4-methyl-trans-hex-2-enoyl-ACP + H+ + NADPH -> 4-methyl-hexanoyl-ACP + NADP+  (cytoplasm)

45. 4-methyl-hexanoyl-ACPmalonyl-[acyl-carrier-protein] C-acyltransferase (decarboxylating) (3OAS4M6), EC 2.3.1.41
   4-methyl-hexanoyl-ACP + H+ + Malonyl-[acyl-carrier protein] -> 6-methyl-3-oxo-octanoyl-ACP + acyl carrier protein + CO2  (cytoplasm)
   Genes: ERR2221285.contigs.RAST.CDS.2343 and ERR2221285.contigs.RAST.CDS.2338

46. 6-methyl-3-oxo-octanoyl-ACPNADP+ oxidoreductase (3OAR6M8), EC 1.1.1.100
   6-methyl-3-oxo-octanoyl-ACP + H+ + NADPH <-> 6-methyl-3-hydroxy-octanoyl-ACP + NADP+  (cytoplasm)
   Genes: ERR2221285.contigs.RAST.CDS.455 or ERR2221285.contigs.RAST.CDS.6644 or ERR2221285.contigs.RAST.CDS.2342 or ERR2221285.contigs.RAST.CDS.5651 or ERR2221285.contigs.RAST.CDS.483

47. 6-methyl-3-hydroxy-octanoyl-ACP hydro-lyase (3HAD6M8), EC 4.2.1.59
   6-methyl-3-hydroxy-octanoyl-ACP -> 6-methyl-trans-oct-2-enoyl-ACP + H2O  (cytoplasm)

48. 6-methyl-trans-oct-2-enoyl-ACPNAD+ oxidoreductase (A-specific) (EAR6M8x), EC 1.3.1.9
   6-methyl-trans-oct-2-enoyl-ACP + H+ + NADH -> 6-methyl-octanoyl-ACP + NAD+  (cytoplasm)

49. 6-methyl-octanoyl-ACPmalonyl-[acyl-carrier-protein] C-acyltransferase (decarboxylating) (3OAS6M8), EC 2.3.1.41
   6-methyl-octanoyl-ACP + H+ + Malonyl-[acyl-carrier protein] -> 8-methyl-3-oxo-decanoyl-ACP + acyl carrier protein + CO2  (cytoplasm)
   Genes: ERR2221285.contigs.RAST.CDS.2343 and ERR2221285.contigs.RAST.CDS.2338

50. 8-methyl-3-oxo-decanoyl-ACPNADP+ oxidoreductase (3OAR8M10), EC 1.1.1.100
   8-methyl-3-oxo-decanoyl-ACP + H+ + NADPH <-> 8-methyl-3-hydroxy-decanoyl-ACP + NADP+  (cytoplasm)
   Genes: ERR2221285.contigs.RAST.CDS.455 or ERR2221285.contigs.RAST.CDS.6644 or ERR2221285.contigs.RAST.CDS.483 or ERR2221285.contigs.RAST.CDS.2342 or ERR2221285.contigs.RAST.CDS.5651

51. 8-methyl-3-hydroxy-decanoyl-ACP hydro-lyase (3HAD8M10), EC 4.2.1.59
   8-methyl-3-hydroxy-decanoyl-ACP -> 8-methyl-trans-dec-2-enoyl-ACP + H2O  (cytoplasm)

52. 8-methyl-trans-dec-2-enoyl-ACPNAD+ oxidoreductase (A-specific) (EAR8M10x), EC 1.3.1.9
   8-methyl-trans-dec-2-enoyl-ACP + H+ + NADH -> 8-methyl-decanoyl-ACP + NAD+  (cytoplasm)

53. 8-methyl-decanoyl-ACPmalonyl-[acyl-carrier-protein] C-acyltransferase (decarboxylating) (3OAS8M10), EC 2.3.1.41
   8-methyl-decanoyl-ACP + H+ + Malonyl-[acyl-carrier protein] -> 10-methyl-3-oxo-dodecanoyl-ACP + acyl carrier protein + CO2  (cytoplasm)
   Genes: ERR2221285.contigs.RAST.CDS.2343 and ERR2221285.contigs.RAST.CDS.2338

54. 10-methyl-3-oxo-dodecanoyl-ACPNADP+ oxidoreductase (3OAR10M12), EC 1.1.1.100
   10-methyl-3-oxo-dodecanoyl-ACP + H+ + NADPH <-> 10-methyl-3-hydroxy-dodecanoyl-ACP + NADP+  (cytoplasm)
   Genes: ERR2221285.contigs.RAST.CDS.455 or ERR2221285.contigs.RAST.CDS.6644 or ERR2221285.contigs.RAST.CDS.483 or ERR2221285.contigs.RAST.CDS.5651 or ERR2221285.contigs.RAST.CDS.2342

55. 10-methyl-3-hydroxy-dodecanoyl-ACP hydro-lyase (3HAD10M12), EC 4.2.1.59
   10-methyl-3-hydroxy-dodecanoyl-ACP -> 10-methyl-trans-dodec-2-enoyl-ACP + H2O  (cytoplasm)

56. 10mtddec2eACP[c][e]:nad[c]P+ oxidoreductase (A-specific) (EAR10M12), EC 1.3.1.10
   10-methyl-trans-dodec-2-enoyl-ACP + H+ + NADPH -> 10-methyl-dodecanoyl-ACP + NADP+  (cytoplasm)

57. 10-methyl-dodecanoyl-ACPmalonyl-[acyl-carrier-protein] C-acyltransferase (decarboxylating) (3OAS10M12), EC 2.3.1.41
   10-methyl-dodecanoyl-ACP + H+ + Malonyl-[acyl-carrier protein] -> 12-methyl-3-oxo-tetra-decanoyl-ACP + acyl carrier protein + CO2  (cytoplasm)
   Genes: ERR2221285.contigs.RAST.CDS.2343 and ERR2221285.contigs.RAST.CDS.2338

58. 12-methyl-3-oxo-tetra-decanoyl-ACPNADP+ oxidoreductase (3OAR12M14), EC 1.1.1.100
   12-methyl-3-oxo-tetra-decanoyl-ACP + H+ + NADPH <-> 12-methyl-3-hydroxy-tetra-decanoyl-ACP + NADP+  (cytoplasm)
   Genes: ERR2221285.contigs.RAST.CDS.6644 or ERR2221285.contigs.RAST.CDS.455 or ERR2221285.contigs.RAST.CDS.483 or ERR2221285.contigs.RAST.CDS.5651 or ERR2221285.contigs.RAST.CDS.2342

59. 12-methyl-3-hydroxy-tetra-decanoyl-ACP hydro-lyase (3HAD12M14), EC 4.2.1.59
   12-methyl-3-hydroxy-tetra-decanoyl-ACP -> 12-methyl-trans-tetra-dec-2-enoyl-ACP + H2O  (cytoplasm)

60. 12-methyl-trans-tetra-dec-2-enoyl-ACPNAD+ oxidoreductase (A-specific) (EAR12M14x), EC 1.3.1.9
   12-methyl-trans-tetra-dec-2-enoyl-ACP + H+ + NADH -> 12-methyl-tetra-decanoyl-ACP + NAD+  (cytoplasm)

61. 12-methyl-tetra-decanoyl-ACPmalonyl-[acyl-carrier-protein] C-acyltransferase (decarboxylating) (3OAS12M14), EC 2.3.1.41
   12-methyl-tetra-decanoyl-ACP + H+ + Malonyl-[acyl-carrier protein] -> 14-methyl-3-oxo-hexa-decanoyl-ACP + acyl carrier protein + CO2  (cytoplasm)
   Genes: ERR2221285.contigs.RAST.CDS.2338 and ERR2221285.contigs.RAST.CDS.2343

62. 14-methyl-3-oxo-hexa-decanoyl-ACPNADP+ oxidoreductase (3OAR14M16), EC 1.1.1.100
   14-methyl-3-oxo-hexa-decanoyl-ACP + H+ + NADPH <-> 14-methyl-3-hydroxy-hexa-decanoyl-ACP + NADP+  (cytoplasm)
   Genes: ERR2221285.contigs.RAST.CDS.483 or ERR2221285.contigs.RAST.CDS.5651 or ERR2221285.contigs.RAST.CDS.2342 or ERR2221285.contigs.RAST.CDS.6644 or ERR2221285.contigs.RAST.CDS.455

63. 14-methyl-3-hydroxy-hexa-decanoyl-ACP hydro-lyase (3HAD14M16), EC 4.2.1.59
   14-methyl-3-hydroxy-hexa-decanoyl-ACP -> 14-methyl-trans-hexa-dec-2-enoyl-ACP + H2O  (cytoplasm)

64. 14mtpalm2eACP[c][e]:nad[c]P+ oxidoreductase (A-specific) (EAR14M16), EC 1.3.1.10
   14-methyl-trans-hexa-dec-2-enoyl-ACP + H+ + NADPH -> 14-methyl-hexa-decanoyl-ACP + NADP+  (cytoplasm)

65. 4-methyl-pentanoyl-ACPmalonyl-[acyl-carrier-protein] C-acyltransferase (decarboxylating) (3OAS4M5), EC 2.3.1.41
   4-methyl-pentanoyl-ACP + H+ + Malonyl-[acyl-carrier protein] -> 6-methyl-3-oxo-heptanoyl-ACP + acyl carrier protein + CO2  (cytoplasm)
   Genes: ERR2221285.contigs.RAST.CDS.2338 and ERR2221285.contigs.RAST.CDS.2343

66. 6-methyl-3-oxo-heptanoyl-ACPNADP+ oxidoreductase (3OAR6M7), EC 1.1.1.100
   6-methyl-3-oxo-heptanoyl-ACP + H+ + NADPH <-> 6-methyl-3-hydroxy-heptanoyl-ACP + NADP+  (cytoplasm)
   Genes: ERR2221285.contigs.RAST.CDS.2342 or ERR2221285.contigs.RAST.CDS.5651 or ERR2221285.contigs.RAST.CDS.483 or ERR2221285.contigs.RAST.CDS.6644 or ERR2221285.contigs.RAST.CDS.455

67. 3-oxoacyl-[acyl-carrier-protein] synthase (n-C6:0) (3OAS60), EC 2.3.1.41
   Butyryl-ACP (n-C4:0ACP) + H+ + Malonyl-[acyl-carrier protein] -> 3-Oxohexanoyl-[acyl-carrier protein] + acyl carrier protein + CO2  (cytoplasm)
   Genes: ERR2221285.contigs.RAST.CDS.2338 and ERR2221285.contigs.RAST.CDS.2343

68. 3-oxoacyl-[acyl-carrier-protein] reductase (n-C6:0) (3OAR60), EC 1.1.1.100
   3-Oxohexanoyl-[acyl-carrier protein] + H+ + NADPH <-> (R)-3-Hydroxyhexanoyl-[acyl-carrier protein] + NADP+  (cytoplasm)
   Genes: ERR2221285.contigs.RAST.CDS.2342 or ERR2221285.contigs.RAST.CDS.5651 or ERR2221285.contigs.RAST.CDS.483 or ERR2221285.contigs.RAST.CDS.455 or ERR2221285.contigs.RAST.CDS.6644

69. 6-methyl-heptanoyl-ACPmalonyl-[acyl-carrier-protein] C-acyltransferase (decarboxylating) (3OAS6M7), EC 2.3.1.41
   6-methyl-heptanoyl-ACP + H+ + Malonyl-[acyl-carrier protein] -> 8-methyl-3-oxo-nonanoyl-ACP + acyl carrier protein + CO2  (cytoplasm)
   Genes: ERR2221285.contigs.RAST.CDS.2343 and ERR2221285.contigs.RAST.CDS.2338

70. 8-methyl-3-oxo-nonanoyl-ACPNADP+ oxidoreductase (3OAR8M9), EC 1.1.1.100
   8-methyl-3-oxo-nonanoyl-ACP + H+ + NADPH <-> 8-methyl-3-hydroxy-nonanoyl-ACP + NADP+  (cytoplasm)
   Genes: ERR2221285.contigs.RAST.CDS.483 or ERR2221285.contigs.RAST.CDS.2342 or ERR2221285.contigs.RAST.CDS.5651 or ERR2221285.contigs.RAST.CDS.6644 or ERR2221285.contigs.RAST.CDS.455

71. 3-oxoacyl-[acyl-carrier-protein] synthase (n-C8:0) (3OAS80), EC 2.3.1.41
   H+ + Hexanoyl-ACP (n-C6:0ACP) + Malonyl-[acyl-carrier protein] -> 3-Oxooctanoyl-[acyl-carrier protein] + acyl carrier protein + CO2  (cytoplasm)
   Genes: ERR2221285.contigs.RAST.CDS.2338 and ERR2221285.contigs.RAST.CDS.2343

72. 3-oxoacyl-[acyl-carrier-protein] reductase (n-C8:0) (3OAR80), EC 1.1.1.100
   3-Oxooctanoyl-[acyl-carrier protein] + H+ + NADPH <-> (R)-3-Hydroxyoctanoyl-[acyl-carrier protein] + NADP+  (cytoplasm)
   Genes: ERR2221285.contigs.RAST.CDS.5651 or ERR2221285.contigs.RAST.CDS.2342 or ERR2221285.contigs.RAST.CDS.483 or ERR2221285.contigs.RAST.CDS.6644 or ERR2221285.contigs.RAST.CDS.455

73. 8-methyl-nonanoyl-ACPmalonyl-[acyl-carrier-protein] C-acyltransferase (decarboxylating) (3OAS8M9), EC 2.3.1.41
   8-methyl-nonanoyl-ACP + H+ + Malonyl-[acyl-carrier protein] -> 10-methyl-3-oxo-undecanoyl-ACP + acyl carrier protein + CO2  (cytoplasm)
   Genes: ERR2221285.contigs.RAST.CDS.2343 and ERR2221285.contigs.RAST.CDS.2338

74. 10-methyl-3-oxo-undecanoyl-ACPNADP+ oxidoreductase (3OAR10M11), EC 1.1.1.100
   10-methyl-3-oxo-undecanoyl-ACP + H+ + NADPH <-> 10-methyl-3-hydroxy-undecanoyl-ACP + NADP+  (cytoplasm)
   Genes: ERR2221285.contigs.RAST.CDS.5651 or ERR2221285.contigs.RAST.CDS.2342 or ERR2221285.contigs.RAST.CDS.483 or ERR2221285.contigs.RAST.CDS.455 or ERR2221285.contigs.RAST.CDS.6644

75. Fatty-Acid- Coenzyme A Ligase (Tetradecanoate) (FACOAL140i), EC 6.2.1.3
   ATP + CoA + tetradecanoate (n-C14:0) -> AMP + Diphosphate + Tetradecanoyl-CoA (n-C14:0CoA)  (cytoplasm)
   Genes: ERR2221285.contigs.RAST.CDS.517

76. C160 Fatty Acid Activation (FACOAL160i), EC 6.2.1.3
   ATP + CoA + Hexadecanoate (n-C16:0) -> AMP + Palmitoyl-CoA (n-C16:0CoA) + Diphosphate  (cytoplasm)
   Genes: ERR2221285.contigs.RAST.CDS.517

77. Fatty-Acid- Coenzyme A Ligase (Hexadecenoate) (FACOAL161)
   ATP + CoA + Hexadecenoate (n-C16:1) <-> AMP + Hexadecenoyl-CoA (n-C16:1CoA) + Diphosphate  (cytoplasm)
   Genes: ERR2221285.contigs.RAST.CDS.517

78. C180 Fatty Acid Activation (FACOAL180i), EC 6.2.1.3
   ATP + CoA + octadecanoate (n-C18:0) -> AMP + Diphosphate + Stearoyl-CoA (n-C18:0CoA)  (cytoplasm)
   Genes: ERR2221285.contigs.RAST.CDS.517

79. C181 Fatty Acid Activation (FACOAL181i), EC 6.2.1.3
   ATP + CoA + octadecenoate (n-C18:1) -> AMP + Octadecenoyl-CoA (n-C18:1CoA) + Diphosphate  (cytoplasm)
   Genes: ERR2221285.contigs.RAST.CDS.517

80. fatty-acid--CoA ligase (ANTEISO15) (FACOALAI15), EC 6.2.1.3
   ATP + CoA + Fatty acid (Anteiso-C15:0) <-> fa4coa,Anteiso-C15:0 CoA Anteisopentadecanoyl-CoA + AMP + Diphosphate  (cytoplasm)
   Genes: ERR2221285.contigs.RAST.CDS.517

81. fatty-acid--CoA ligase (ANTEISO17) (FACOALAI17), EC 6.2.1.3
   ATP + CoA + Fatty acid (Anteiso-C17:0) <-> fa12coa,Anteiso-C17:0 CoA Anteisoheptadecanoyl-CoA + AMP + Diphosphate  (cytoplasm)
   Genes: ERR2221285.contigs.RAST.CDS.517

82. fatty-acid--CoA ligase (ISO14) (FACOALI14), EC 6.2.1.3
   ATP + CoA + Fatty acid (Iso-C14:0) <-> AMP + fa1coa,Iso-C14:0 CoA Isotetradecanoyl-CoA + Diphosphate  (cytoplasm)
   Genes: ERR2221285.contigs.RAST.CDS.517

83. fatty-acid--CoA ligase (ISO15) (FACOALI15), EC 6.2.1.3
   ATP + CoA + Fatty acid (Iso-C15:0) <-> AMP + fa3coa,Iso-C15:0 CoA Isopentadecanoyl-CoA + Diphosphate  (cytoplasm)
   Genes: ERR2221285.contigs.RAST.CDS.517

84. fatty-acid--CoA ligase (ISO16) (FACOALI16), EC 6.2.1.3
   ATP + CoA + Fatty acid (iso-C16:0) <-> AMP + fa6coa,Iso-C16:0 CoA Isohexadecanoyl-CoA + Diphosphate  (cytoplasm)
   Genes: ERR2221285.contigs.RAST.CDS.517

85. fatty-acid--CoA ligase (ISO17) (FACOALI17), EC 6.2.1.3
   ATP + CoA + Fatty acid (Iso-C17:0) <-> AMP + fa11coa, Iso-C17:0 CoA Isoheptadecanoyl-CoA + Diphosphate  (cytoplasm)
   Genes: ERR2221285.contigs.RAST.CDS.517

86. beta-ketoacyl-ACP synthase (KAS14), EC 2.3.1.41
   Acetyl-ACP + H+ + Malonyl-[acyl-carrier protein] -> acyl carrier protein + Acetoacetyl-ACP + CO2  (cytoplasm)
   Genes: ERR2221285.contigs.RAST.CDS.2343 and ERR2221285.contigs.RAST.CDS.2338

87. 3-oxoacyl-[acyl-carrier-protein] reductase (n-C4:0) (3OAR40), EC 1.1.1.100
   Acetoacetyl-ACP + H+ + NADPH <-> (3R)-3-Hydroxyacyl-[acyl-carrier protein] + NADP+  (cytoplasm)
   Genes: ERR2221285.contigs.RAST.CDS.483 or ERR2221285.contigs.RAST.CDS.2342 or ERR2221285.contigs.RAST.CDS.5651 or ERR2221285.contigs.RAST.CDS.6644 or ERR2221285.contigs.RAST.CDS.455